AGORA2 Staphylococcus warneri L37603: ROS detoxification
Organism: Staphylococcus warneri L37603
3 reactions and 9 genes.

1. Superoxide Dismutase, EC 1.15.1.1
   2 proton + 2 superoxide => Hydrogen peroxide + O2  (cytosol)
   Genes: STAWA0001_RS09020 or STAWA0001_RS09020
   KEGG R00275; MetaNetX MNXR104498

2. hydrogen peroxide reductase (thioredoxin), EC 1.11.1.7
   Hydrogen peroxide + Reduced thioredoxin => 2 Water + Oxidized thioredoxin  (cytosol)
   Genes: STAWA0001_RS10875 or STAWA0001_RS03805 or STAWA0001_RS02765 or WP_002452235.1 or STAWA0001_RS00160 or STAWA0001_RS03830
   MetaNetX MNXR84323

3. Hydrogen-Peroxide:Hydrogen-Peroxide Oxidoreductase Ec:1.11.1.6
   2 Hydrogen peroxide => 2 Water + O2  (cytosol)
   Genes: (STAWA0001_RS05960 or WP_002451297.1) or (WP_002451297.1 or STAWA0001_RS05960)
   MetaNetX MNXR1045